Fructose and mannose metabolism - Hymenobacter aerilatus
KEGG pathway haei00051
Organism: Hymenobacter aerilatus (Prokaryotes > Bacteria > Bacteroidota > Hymenobacter)
Projected from a reference pathway through KEGG orthologs, so not all of it need apply to this organism.
Class: Metabolism > Carbohydrate metabolism

[GDP-Man biosynthesis, Fru-6P => GDP-Man (module M01000, complete in this genome)]
Step 1: D-Fructose 6-phosphate <=> D-Mannose 6-phosphate. D-Mannose 6-phosphate <=> D-Fructose 6-phosphate (R00772, EC 5.3.1.8). Catalysed by mannose-6-phosphate isomerase: MUN82_08410.
Step 2: D-Mannose 6-phosphate <=> D-Mannose 1-phosphate (R01818, EC 5.4.2.8). Catalysed by phosphomannomutase: glmM (MUN82_15600).
Step 3: D-Mannose 1-phosphate => GDP-mannose. GTP + D-Mannose 1-phosphate <=> Diphosphate + GDP-mannose (R00885, EC 2.7.7.13). Catalysed by mannose-1-phosphate guanylyltransferase: MUN82_00030.

[GDP-L-Fuc biosynthesis, GDP-Man => GDP-L-Fuc (module M01016, complete in this genome)]
Step 1: GDP-mannose => GDP-4-dehydro-6-deoxy-D-mannose. GDP-mannose <=> GDP-4-dehydro-6-deoxy-D-mannose + H2O (R00888, EC 4.2.1.47). Catalysed by GDPmannose 4,6-dehydratase: gmd (MUN82_13525).
Step 2: GDP-4-dehydro-6-deoxy-D-mannose => GDP-L-fucose. GDP-L-fucose + NADP+ <=> GDP-4-dehydro-6-deoxy-D-mannose + NADPH + H+ (R05692, EC 1.1.1.271). Catalysed by GDP-L-fucose synthase: MUN82_13520.

[Further reactions]
- D-Fructose => D-Fructose 6-phosphate. ATP + D-Fructose <=> ADP + D-Fructose 6-phosphate (R00760, EC 2.7.1.4). Catalysed by fructokinase: MUN82_12175.
- D-Fructose 6-phosphate => D-Fructose 1,6-bisphosphate. ATP + D-Fructose 6-phosphate <=> ADP + D-Fructose 1,6-bisphosphate (R00756, EC 2.7.1.11). Catalysed by 6-phosphofructokinase 1: pfkA (MUN82_04670).
- D-Fructose 1,6-bisphosphate => D-Fructose 6-phosphate. D-Fructose 1,6-bisphosphate + H2O <=> D-Fructose 6-phosphate + Orthophosphate (R00762, EC 3.1.3.11). Catalysed by fructose-1,6-bisphosphatase I: fbp (MUN82_09255), fbp (MUN82_06075).
- D-Fructose 1,6-bisphosphate <=> D-Glyceraldehyde 3-phosphate. D-Fructose 1,6-bisphosphate <=> Glycerone phosphate + D-Glyceraldehyde 3-phosphate (R01068, EC 4.1.2.13). Catalysed by fructose-bisphosphate aldolase, class II: fbaA (MUN82_05690).
- D-Glyceraldehyde 3-phosphate <=> Glycerone phosphate (R01015, EC 5.3.1.1). Catalysed by triosephosphate isomerase (TIM): tpiA (MUN82_15335).
- D-Fructose 1-phosphate <=> Glycerone phosphate + D-Glyceraldehyde (R02568, EC 4.1.2.13). Catalysed by fructose-bisphosphate aldolase, class II: fbaA.
- 1,4-beta-D-Mannan => D-Mannose. 1,4-beta-D-Mannan + (n-1) H2O <=> n D-Mannose (R01332, EC 3.2.1.78). Catalysed by mannan endo-1,4-beta-mannosidase: MUN82_07725.
- Fructan => D-Fructose. Fructan(n+1) + H2O <=> D-Fructose + Fructan(n) (R00879, EC 3.2.1.80). Catalysed by fructan beta-fructosidase: MUN82_12170.
- L-Rhamnose <=> L-Rhamnulose (R02437, EC 5.3.1.14). Catalysed by L-rhamnose isomerase / sugar isomerase: MUN82_03390.
- alpha-D-Glucose <=> D-Fructose (R00878, EC 5.3.1.5). Catalysed by xylose isomerase: xylA (MUN82_05550).
- L-Fucono-1,5-lactone => L-Fuconate. L-Fucono-1,5-lactone + H2O <=> L-Fuconate (R10689, EC 3.1.1.120). Catalysed by L-fucono-1,5-lactonase: MUN82_11320.
- beta-L-Fucopyranose => L-Fucono-1,5-lactone. beta-L-Fucopyranose + NADP+ <=> L-Fucono-1,5-lactone + NADPH + H+ (R13105, EC 1.1.1.435). Catalysed by L-fucose dehydrogenase: MUN82_11325.

[Modules complete in this genome]
- GDP-L-Fuc biosynthesis, GDP-Man => GDP-L-Fuc (M01016)
- GDP-Man biosynthesis, Fru-6P => GDP-Man (M01000)
